Pathway: Nucleotide excision repair - Acidaminococcus timonensis
KEGG pathway atio03420
Organism: Acidaminococcus timonensis (Prokaryotes > Bacteria > other Bacillota > Acidaminococcus)
Derived from the reference map by orthology, which does not show that the pathway is active here.
Only part of this genome's gene assignments is listed here.
Class: Genetic Information Processing > Replication and repair

Nucleotide excision repair (NER) is a mechanism to recognize and repair bulky DNA damage caused by compounds, environmental carcinogens, and exposure to UV-light. In humans hereditary defects in the NER pathway are linked to at least three diseases: xeroderma pigmentosum (XP), Cockayne syndrome (CS), and trichothiodystrophy (TTD). The repair of damaged DNA involves at least 30 polypeptides within two different sub-pathways of NER known as transcription-coupled repair (TCR-NER) and global genome repair (GGR-NER). TCR refers to the expedited repair of lesions located in the actively transcribed strand of genes by RNA polymerase II (RNAP II). In GGR-NER the first step of damage recognition involves XPC-hHR23B complex together with XPE complex (in prokaryotes, uvrAB complex). The following steps of GGR-NER and TCR-NER are similar.

Genes:
- uvrB (ACFWTX_08225): excinuclease ABC subunit B [K03702]
